A KEGG organism pathway
Organism: Duganella dendranthematis (Prokaryotes > Bacteria > Betaproteobacteria > Duganella)
The steps and any description are KEGG's general ones. This genome's genes are matched to them by orthology.

Reactions
di-trans,poly-cis-Undecaprenyl diphosphate => di-trans,poly-cis-Undecaprenyl phosphate. di-trans,poly-cis-Undecaprenyl diphosphate + H2O <=> di-trans,poly-cis-Undecaprenyl phosphate + Orthophosphate (R05627, EC 3.6.1.27). Catalysed by undecaprenyl-diphosphatase: HH213_08340.

The pathway described above: Teichoic acid biosynthesis - Duganella dendranthematis
KEGG pathway dug00552
Class: Metabolism > Glycan biosynthesis and metabolism
